Quinolate metabolism in Baryphthengus martii

Class: Secondary metabolite metabolism. Proteins placed by automatic annotation (unreviewed entries).

Member: aminocarboxymuconate-semialdehyde decarboxylase (EC 4.1.1.45). Genes: Acmsd (BARMAR_R10923, A0A7K9EBT7)
  (2Z,4Z)-2-amino-3-carboxymuconate 6-semialdehyde + H(+) = 2-aminomuconate 6-semialdehyde + CO2 [RHEA:16557]
